A KEGG organism pathway
Organism: Drosophila arizonae (Eukaryotes > Animals > Insects > Diptera)
Genes are placed on KEGG's reference pathway by orthology. The organism may not use every step.

Reaction sequence 1 (genes listed for only part of it)
Step 1: 4-Hydroxybenzoate + all-trans-Polyprenyl diphosphate => 4-Hydroxy-3-polyprenylbenzoate. all-trans-Polyprenyl diphosphate + 4-Hydroxybenzoate <=> 4-Hydroxy-3-polyprenylbenzoate + Diphosphate (R05000, EC 2.5.1.39). Catalysed by 4-hydroxybenzoate polyprenyltransferase: Coq2 (108621046).
Step 2: 4-Hydroxy-3-polyprenylbenzoate => 3,4-Dihydroxy-5-polyprenylbenzoate. 4-Hydroxy-3-polyprenylbenzoate + 2 Reduced [2Fe-2S] ferredoxin + Oxygen + 2 H+ <=> 3,4-Dihydroxy-5-polyprenylbenzoate + 2 Oxidized [2Fe-2S] ferredoxin + H2O (R08770, EC 1.14.15.45). Catalysed by 4-hydroxy-3-polyprenylbenzoate 5-hydroxylase / 2-methoxy-6-polyprenylphenol 4-hydroxylase: Coq6 (108611331).
Step 3: 3,4-Dihydroxy-5-polyprenylbenzoate => 3-Methoxy-4-hydroxy-5-polyprenylbenzoate. 3,4-Dihydroxy-5-polyprenylbenzoate + S-Adenosyl-L-methionine <=> 3-Methoxy-4-hydroxy-5-polyprenylbenzoate + S-Adenosyl-L-homocysteine (R08771, EC 2.1.1.114). Catalysed by polyprenyldihydroxybenzoate methyltransferase / 3-demethylubiquinol 3-O-methyltransferase: Coq3 (108612023).
Step 4: 3-Methoxy-4-hydroxy-5-polyprenylbenzoate => 2-Polyprenyl-6-methoxyphenol. 3-Methoxy-4-hydroxy-5-polyprenylbenzoate <=> 2-Polyprenyl-6-methoxyphenol + CO2 (R08772, EC 4.1.1.130). Catalysed by 4-hydroxy-3-methoxy-5-polyprenylbenzoate decarboxylase: Coq4 (108613865).
Step 5: 2-Polyprenyl-6-methoxyphenol => 2-Methoxy-6-all-trans-polyprenyl-1,4-benzoquinol. 2-Polyprenyl-6-methoxyphenol + 2 Reduced [2Fe-2S] ferredoxin + Oxygen + 2 H+ <=> 2-Methoxy-6-all-trans-polyprenyl-1,4-benzoquinol + 2 Oxidized [2Fe-2S] ferredoxin + H2O (R13426, EC 1.14.15.46). Catalysed by 4-hydroxy-3-polyprenylbenzoate 5-hydroxylase / 2-methoxy-6-polyprenylphenol 4-hydroxylase: Coq6.
Step 6: 2-Methoxy-6-all-trans-polyprenyl-1,4-benzoquinol => 5-Methoxy-2-methyl-3-(all-trans-polyprenyl)benzene-1,4-diol. S-Adenosyl-L-methionine + 2-Methoxy-6-all-trans-polyprenyl-1,4-benzoquinol <=> S-Adenosyl-L-homocysteine + 5-Methoxy-2-methyl-3-(all-trans-polyprenyl)benzene-1,4-diol (R09737, EC 2.1.1.201). Catalysed by 2-methoxy-6-polyprenyl-1,4-benzoquinol methylase: Coq5 (108618751).
Step 7: 5-Methoxy-2-methyl-3-(all-trans-polyprenyl)benzene-1,4-diol <=> 2-Polyprenyl-3-methyl-6-methoxy-1,4-benzoquinone. Reaction R13456. No gene is listed for this step.
Step 8: 2-Polyprenyl-3-methyl-6-methoxy-1,4-benzoquinone => 2-Polyprenyl-3-methyl-5-hydroxy-6-methoxy-1,4-benzoquinone. 2-Polyprenyl-3-methyl-6-methoxy-1,4-benzoquinone + NADH + Oxygen <=> 2-Polyprenyl-3-methyl-5-hydroxy-6-methoxy-1,4-benzoquinone + NAD+ + H2O (R13408, EC 1.14.13.253). Catalysed by 3-demethoxyubiquinone 3-hydroxylase (NADH): Coq7 (108618547).
Step 9: 2-Polyprenyl-3-methyl-5-hydroxy-6-methoxy-1,4-benzoquinone <=> Ubiquinone. 2-Polyprenyl-3-methyl-5-hydroxy-6-methoxy-1,4-benzoquinone + S-Adenosyl-L-methionine <=> Ubiquinone + S-Adenosyl-L-homocysteine (R08781, EC 2.1.1.64). Catalysed by polyprenyldihydroxybenzoate methyltransferase / 3-demethylubiquinol 3-O-methyltransferase: Coq3.

Further reactions
  5-Methoxy-2-methyl-3-(all-trans-polyprenyl)benzene-1,4-diol => 3-Demethylubiquinol. 5-Methoxy-2-methyl-3-(all-trans-polyprenyl)benzene-1,4-diol + Reduced acceptor + Oxygen <=> 3-Demethylubiquinol + Acceptor + H2O (R12067, EC 1.14.99.60). Catalysed by 3-demethoxyubiquinol 3-hydroxylase: Coq7.
  Phylloquinol => Vitamin K1 epoxide. Gla protein + Vitamin K1 epoxide + H2O <=> Gla protein precursor + Phylloquinol + CO2 + Oxygen (R05144, EC 4.1.1.90). Catalysed by vitamin K-dependent gamma-carboxylase: GC (108614065).
  Links 2-Polyprenyl-3-methyl-6-methoxy-1,4-benzoquinone and 2-Polyprenyl-3-methyl-5-hydroxy-6-methoxy-1,4-benzoquinone. 2-Polyprenyl-3-methyl-6-methoxy-1,4-benzoquinone + Reduced acceptor + Oxygen <=> 2-Polyprenyl-3-methyl-5-hydroxy-6-methoxy-1,4-benzoquinone + Acceptor + H2O (R08775, EC 1.14.13.-). Catalysed by 3-demethoxyubiquinol 3-hydroxylase: Coq7.
  Menaquinol => 2,3-Epoxymenaquinone. 2,3-Epoxymenaquinone + Gla protein + H2O <=> Menaquinol + Gla protein precursor + CO2 + Oxygen (R09991, EC 4.1.1.90). Catalysed by vitamin K-dependent gamma-carboxylase: GC.
  L-Tyrosine => 3-(4-Hydroxyphenyl)pyruvate. L-Tyrosine + 2-Oxoglutarate <=> 3-(4-Hydroxyphenyl)pyruvate + L-Glutamate (R00734, EC 2.6.1.5). Catalysed by tyrosine aminotransferase: Tat (108618277).
  3-(4-Hydroxyphenyl)pyruvate => Homogentisate. 3-(4-Hydroxyphenyl)pyruvate + Oxygen <=> Homogentisate + CO2 (R02521, EC 1.13.11.27). Catalysed by 4-hydroxyphenylpyruvate dioxygenase: Hpd (108613498).
  4-Coumarate => p-Coumaroyl-CoA. ATP + 4-Coumarate + CoA <=> AMP + Diphosphate + p-Coumaroyl-CoA (R01616, EC 6.2.1.12). Catalysed by 4-coumarate--CoA ligase: 108609662, 108612314, 108614411, 108614917, 108614970, 108615097, 108615630, pdgy (108618994).
  2-Hexaprenyl-3-methyl-5-hydroxy-6-methoxy-1,4-benzoquinone => Ubiquinone. 2-Hexaprenyl-3-methyl-5-hydroxy-6-methoxy-1,4-benzoquinone + S-Adenosyl-L-methionine <=> Ubiquinone-6 + S-Adenosyl-L-homocysteine (R02175, EC 2.1.1.64). Catalysed by polyprenyldihydroxybenzoate methyltransferase / 3-demethylubiquinol 3-O-methyltransferase: Coq3.
  S-Adenosyl-L-methionine + 3-Demethylubiquinone-9 <=> S-Adenosyl-L-homocysteine + Ubiquinone-9 (R07235, EC 2.1.1.64). Catalysed by polyprenyldihydroxybenzoate methyltransferase / 3-demethylubiquinol 3-O-methyltransferase: Coq3.
  2-Polyprenyl-6-methoxyphenol + Oxygen <=> 2-Polyprenyl-6-methoxy-1,4-benzoquinone + H2O (R08773, EC 1.14.13.-). Catalysed by 4-hydroxy-3-polyprenylbenzoate 5-hydroxylase / 2-methoxy-6-polyprenylphenol 4-hydroxylase: Coq6.
  2-Polyprenyl-6-methoxy-1,4-benzoquinone + S-Adenosyl-L-methionine <=> 2-Polyprenyl-3-methyl-6-methoxy-1,4-benzoquinone + S-Adenosyl-L-homocysteine (R08774). Catalysed by 2-methoxy-6-polyprenyl-1,4-benzoquinol methylase: Coq5.

The pathway described above: Ubiquinone and other terpenoid-quinone biosynthesis - Drosophila arizonae
KEGG pathway daz00130
Class: Metabolism > Metabolism of cofactors and vitamins

Ubiquinone (UQ), also called coenzyme Q, and plastoquinone (PQ) are electron carriers in oxidative phosphorylation and photosynthesis, respectively. The quinoid nucleus of ubiquinone is derived from the shikimate pathway; 4-hydroxybenzoate is directly formed from chorismate in bacteria, while it can be formed from either chorismate or tyrosine in yeast. The following biosynthesis of terpenoid moiety involves reactions of prenylation, decarboxylation, and three hydroxylations alternating with three methylations. The order of these reactions are somewhat different between bacteria and yeast. Phylloquinone (vitamin K1), menaquinone (vitamin K2), and tocopherol (vitamin E) are fat-soluble vitamins. Phylloquinone is a compound present in all photosynthetic plants serving as a cofactor for photosystem I-mediated electron transport. Menaquinone is an obligatory component of the electron-transfer pathway in bacteria.

Modules complete in this genome
  Ubiquinone biosynthesis, eukaryotes, 4-hydroxybenzoate + polyprenyl-PP => ubiquinone (M00128)
